AMP biosynthesis via de novo pathway in Luteimicrobium subarcticum

Class: Purine metabolism. Proteins placed by automatic annotation (unreviewed entries).

Sub-pathway: AMP from IMP
Step 1 of 2: adenylosuccinate synthase (EC 6.3.4.4). Genes: purA (CLV34_1248, A0A2M8WS85)
  IMP + L-aspartate + GTP = N(6)-(1,2-dicarboxyethyl)-AMP + GDP + phosphate + 2 H(+) [RHEA:15753]
